Organism: Thinocorus orbignyianus. Proteins placed by automatic annotation (unreviewed entries).

Sub-pathway: coproporphyrinogen-III from 5-aminolevulinate
Step 1 of 4: porphobilinogen synthase (EC 4.2.1.24). Genes: Alad (THIORB_R06111, A0A7L1XMY2)
  2 5-aminolevulinate = porphobilinogen + 2 H2O + H(+) [RHEA:24064]
Step 2 of 4: hydroxymethylbilane synthase (EC 2.5.1.61). Genes: Hmbs (THIORB_R11943, A0A7L1WY80)
  4 porphobilinogen + H2O = hydroxymethylbilane + 4 NH4(+) [RHEA:13185]
Step 3 of 4: uroporphyrinogen-III synthase (EC 4.2.1.75). Genes: Uros (THIORB_R10586, A0A7L1X3T1)
  hydroxymethylbilane = uroporphyrinogen III + H2O [RHEA:18965]
Step 4 of 4: uroporphyrinogen decarboxylase (EC 4.1.1.37). Genes: Urod (THIORB_R06579, A0A7L1XHM8)
  uroporphyrinogen III + 4 H(+) = coproporphyrinogen III + 4 CO2 [RHEA:19865]
  uroporphyrinogen I + 4 H(+) = coproporphyrinogen I + 4 CO2 [RHEA:31239]

Sub-pathway: protoporphyrinogen-IX from coproporphyrinogen-III (O2 route)
Step 1 of 1: coproporphyrinogen oxidase (EC 1.3.3.3). Genes: Cpox (THIORB_R06960, A0A7L1XTB1)
  coproporphyrinogen III + O2 + 2 H(+) = protoporphyrinogen IX + 2 CO2 + 2 H2O [RHEA:18257]

Pathway: protoporphyrin-IX biosynthesis (porphyrin-containing compound metabolism) in Thinocorus orbignyianus.
